Organism: Butyrivibrio proteoclasticus B316, genome GCF_000145035.1 (Clostridia); 10 of 16 orthologous groups of one pathway present.

- RsmA, 16S rRNA A1518 and A1519 N6-dimethyltransferase RsmA/KsgA/DIM1 (COG0030; EC 2.1.1.182): BPR_RS00300 (WP_013279469.1, 292 aa), BPR_RS14330 (WP_013282209.1, 272 aa), BPR_RS20280 (WP_013279954.1, 719 aa)
  adenosine(1518)/adenosine(1519) in 16S rRNA + 4 S-adenosyl-L-methionine = N(6)-dimethyladenosine(1518)/N(6)-dimethyladenosine(1519) in 16S rRNA + 4 S-adenosyl-L-homocysteine + 4 H(+)
- RsmB, 16S rRNA C967 or C1407 C5-methylase, RsmB/RsmF family (COG0144; EC 2.1.1.176): BPR_RS08300 (WP_013281024.1, 505 aa), BPR_RS10090 (WP_013281378.1, 450 aa)
  cytidine(967) in 16S rRNA + S-adenosyl-L-methionine = 5-methylcytidine(967) in 16S rRNA + S-adenosyl-L-homocysteine + H(+)
- RsmD, 16S rRNA G966 N2-methylase RsmD (COG0742; EC 2.1.1.171): BPR_RS07415 (WP_013280850.1, 183 aa)
  guanosine(966) in 16S rRNA + S-adenosyl-L-methionine = N(2)-methylguanosine(966) in 16S rRNA + S-adenosyl-L-homocysteine + H(+)
- RsmE, 16S rRNA U1498 N3-methylase RsmE (COG1385; EC 2.1.1.193): BPR_RS13320 (WP_013282008.1, 250 aa)
  uridine(1498) in 16S rRNA + S-adenosyl-L-methionine = N(3)-methyluridine(1498) in 16S rRNA + S-adenosyl-L-homocysteine + H(+)
- RsmG, 16S rRNA G527 N7-methylase RsmG (COG0357; EC 2.1.1.170): BPR_RS15010 (WP_143754364.1, 246 aa)
  guanosine(527) in 16S rRNA + S-adenosyl-L-methionine = N(7)-methylguanosine(527) in 16S rRNA + S-adenosyl-L-homocysteine
- RmsH, 16S rRNA C1402 N4-methylase RsmH (COG0275; EC 2.1.1.199): BPR_RS00710 (WP_013279541.1, 347 aa), BPR_RS09465 (WP_013281257.1, 313 aa)
  cytidine(1402) in 16S rRNA + S-adenosyl-L-methionine = N(4)-methylcytidine(1402) in 16S rRNA + S-adenosyl-L-homocysteine + H(+)
- RsmI, 16S rRNA C1402 (ribose-2'-O) methylase RsmI (COG0313; EC 2.1.1.198): BPR_RS00500 (WP_013279499.1, 282 aa)
  cytidine(1402) in 16S rRNA + S-adenosyl-L-methionine = 2'-O-methylcytidine(1402) in 16S rRNA + S-adenosyl-L-homocysteine + H(+)
- RimM, 16S rRNA maturation factor RimM (COG0806): BPR_RS07940 (WP_013280953.1, 170 aa)
- RsuA, 16S rRNA U516 or 23S rRNA U2605 pseudouridylate synthase RsuA (COG1187; EC 5.4.99.19): BPR_RS07195 (WP_013280806.1, 237 aa), BPR_RS07395 (WP_013280846.1, 242 aa)
  uridine(516) in 16S rRNA = pseudouridine(516) in 16S rRNA
- YbeY, 16S rRNA maturation RNase YbeY (COG0319): BPR_RS06675 (WP_013280703.1, 167 aa)
Not found in this genome: RsmC (COG2813), IMP4 (COG2136), Nop10 (COG2260), Tsr3 (COG2042), GAR1 (COG3277), RlmE (COG0293)

Pathway or system: 16S rRNA modification.
